One subsystem of 2800387.3 (emmamglass/ProbioticsAndWomensHealth), a genome-scale metabolic model of Prevotella illustrans: 15 reactions and 18 genes.
The model file names no subsystems; reactions are grouped by the subsystem or pathway that their identifiers have in BiGG, VMH, KEGG or MetaCyc, so a group may be only a fragment of its pathway.
Identifiers like pmuc:ING2E5A_2393 are KEGG genes, often of other species, which seem to stand in for this genome's matching genes.

1. NAD diphosphatase, EC 3.6.1.22, 3.6.1.9
   H2O + NAD => Nicotinamide ribonucleotide + AMP + 2 H+  (cytosol)
   Genes: pmuc:ING2E5A_2393 or pje:CRM71_04505

2. Nicotinamide-D-ribonucleotide amidohydrolase, EC 3.5.1.42
   H2O + Nicotinamide ribonucleotide <=> NH3 + Nicotinate ribonucleotide  (cytosol)
   Genes: pdt:Prede_0765

3. Deamino-NAD+ nucleotidohydrolase, EC 3.6.1.22, 3.6.1.9
   Deamido-NAD + H2O <=> Nicotinate ribonucleotide + AMP + 2 H+  (cytosol)
   Genes: pmuc:ING2E5A_2393 or pje:CRM71_04505

4. Nicotinate D-ribonucleotide phosphohydrolase, EC 3.1.3.5
   H2O + Nicotinate ribonucleotide => Nicotinate D-ribonucleoside + Phosphate  (cytosol)
   Genes: lyd:D7I47_05105 or lan:Lacal_2144 or poc:NCTC13071_00159 or pje:CRM71_02125 or ibu:IB211_02953c or dun:FDZ78_08885

5. Nicotinate D-ribonucleoside:orthophosphate ribosyltransferase, EC 2.4.2.1
   Nicotinate D-ribonucleoside + Phosphate <=> H+ + Niacin + Ribose 1-phosphate  (cytosol)
   Genes: poc:NCTC13071_01951

6. Nicotinate Phosphoribosyltransferase, EC 2.4.2.11
   PPi + Nicotinate ribonucleotide <=> PRPP + Niacin  (cytosol)
   Genes: pdt:Prede_0036

7. Nicotinate Mononucleotide Pyrophosphorylase (Carboxylating), EC 2.4.2.19
   H+ + PRPP + Quinolinate => CO2 + PPi + Nicotinate ribonucleotide  (cytosol)

8. Atp:Nicotinamide-Nucleotide Adenylyltransferase, Nucleus, EC 2.7.7.1, 2.7.7.18
   ATP + Nicotinate ribonucleotide => PPi + Deamido-NAD  (cytosol)
   Genes: vbc:C5Q97_19795 or peo:AS203_10595

9. Nad(+) Synthase (Glutamine-Hydrolysing), EC 6.3.5.1
   H2O + ATP + L-Glutamine + Deamido-NAD => NAD + PPi + AMP + L-Glutamate + 2 H+  (cytosol)
   Genes: pdt:Prede_2320

10. N-Ribosylnicotinamide:orthophosphate ribosyltransferase, EC 2.4.2.1
   Phosphate + N-Ribosylnicotinamide <=> Nicotinamide + H+ + Ribose 1-phosphate  (cytosol)
   Genes: poc:NCTC13071_01951

11. Nicotinamide ribonucleotide phosphohydrolase, EC 3.1.3.5
   H2O + Nicotinamide ribonucleotide <=> N-Ribosylnicotinamide + Phosphate  (cytosol)
   Genes: lyd:D7I47_05105 or lan:Lacal_2144 or poc:NCTC13071_00159 or pje:CRM71_02125 or ibu:IB211_02953c or dun:FDZ78_08885

12. Atp:Nicotinamide-Nucleotide Adenylyltransferase, Nucleus, EC 2.7.7.1, 2.7.7.18
   ATP + Nicotinamide ribonucleotide <=> NAD + PPi  (cytosol)
   Genes: vbc:C5Q97_19795 or peo:AS203_10595

13. L-Aspartate Oxidase, EC 1.4.3.16
   O2 + L-Aspartate => H2O2 + Iminoaspartate  (cytosol)
   Genes: pru:PRU_1996

14. Quinolinate Synthase, EC 2.5.1.72
   Iminoaspartate + Glycerone-phosphate => Quinolinate + 2 H2O + Phosphate + H+  (cytosol)
   Genes: pru:PRU_2530 or saga:M5M_19155

15. Rxnbwi-19.X, EC 2.7.1.23
   ATP + NAD <=> NADP + ADP + H+  (cytosol)
   Genes: poc:NCTC13071_00969

Genes: pmuc:ING2E5A_2393, pje:CRM71_04505, pdt:Prede_0765, lyd:D7I47_05105, lan:Lacal_2144, poc:NCTC13071_00159, pje:CRM71_02125, ibu:IB211_02953c, dun:FDZ78_08885, pru:PRU_2530, saga:M5M_19155, vbc:C5Q97_19795, peo:AS203_10595, pru:PRU_1996, pdt:Prede_2320, poc:NCTC13071_00969, poc:NCTC13071_01951, pdt:Prede_0036

Subsystem: Nicotinate and nicotinamide metabolism